# Chromatin organisation > post-translational histone modification > histone lysine methylation > class-I histone methyltransferase activities > PRC2 histone methylation complex > associated protein factors

Organism: Oryza brachyantha
Source: MapMan bin assignment (PLAZA 5.0)

Chromatin organisation > post-translational histone modification > histone lysine methylation > class-I histone methyltransferase activities > PRC2 histone methylation complex > associated protein factors > PRC2-recruiting factor (TRB) (2):
- LOC102700105 (single myb histone 6)
- OB01G30760

Chromatin organisation > post-translational histone modification > histone lysine methylation > class-I histone methyltransferase activities > PRC2 histone methylation complex > associated protein factors > PRC2-VRN-interacting factor (VIN3/VEL) (4):
- LOC102719034 (VIN3-like protein 2)
- LOC102715111 (VIN3-like protein 1)
- LOC102711758 (VIN3-like protein 1)
- OB02G13440

Chromatin organisation > post-translational histone modification > histone lysine methylation > class-I histone methyltransferase activities > PRC2 histone methylation complex > associated protein factors > chromatin-silencing modulator (BLI) (1):
- LOC102704028 (protein BLISTER)

Chromatin organisation > post-translational histone modification > histone lysine methylation > class-I histone methyltransferase activities > PRC2 histone methylation complex > associated protein factors > chromatin-silencing modulator (ALP1) (1):
- OB07G13660

Chromatin organisation > post-translational histone modification > histone lysine methylation > class-I histone methyltransferase activities > PRC2 histone methylation complex > associated protein factors > chromatin-silencing modulator (ALP2) (2):
LOC102706083, OB06G21040

Chromatin organisation > post-translational histone modification > histone lysine methylation > class-I histone methyltransferase activities > PRC2 histone methylation complex > associated protein factors > histone H3 methylation reader (PWO) (3):
LOC102704308 LOC102706186 OB01G29180

Chromatin organisation > post-translational histone modification > histone lysine methylation > class-I histone methyltransferase activities > PRC2 histone methylation complex > associated protein factors > histone H3 demethylase (ICU11/CP) (2):
OB01G26630, OB01G15140

Identifier: 12.3.3.2.1.2
Parent bin: Chromatin organisation > post-translational histone modification > histone lysine methylation > class-I histone methyltransferase activities > PRC2 histone methylation complex
Child terms with annotated genes: Chromatin organisation > post-translational histone modification > histone lysine methylation > class-I histone methyltransferase activities > PRC2 histone methylation complex > associated protein factors > PRC2-recruiting factor (TRB) (2); Chromatin organisation > post-translational histone modification > histone lysine methylation > class-I histone methyltransferase activities > PRC2 histone methylation complex > associated protein factors > PRC2-VRN-interacting factor (VIN3/VEL) (4); Chromatin organisation > post-translational histone modification > histone lysine methylation > class-I histone methyltransferase activities > PRC2 histone methylation complex > associated protein factors > chromatin-silencing modulator (BLI) (1); Chromatin organisation > post-translational histone modification > histone lysine methylation > class-I histone methyltransferase activities > PRC2 histone methylation complex > associated protein factors > chromatin-silencing modulator (ALP1) (1); Chromatin organisation > post-translational histone modification > histone lysine methylation > class-I histone methyltransferase activities > PRC2 histone methylation complex > associated protein factors > chromatin-silencing modulator (ALP2) (2); Chromatin organisation > post-translational histone modification > histone lysine methylation > class-I histone methyltransferase activities > PRC2 histone methylation complex > associated protein factors > histone H3 methylation reader (PWO) (3); Chromatin organisation > post-translational histone modification > histone lysine methylation > class-I histone methyltransferase activities > PRC2 histone methylation complex > associated protein factors > histone H3 demethylase (ICU11/CP) (2)
